Glycine biosynthesis in Arthrobacter ulcerisalmonis

Class: Amino-acid biosynthesis. Proteins placed by automatic annotation (unreviewed entries).

Sub-pathway: glycine from L-serine
Step 1 of 1: glycine hydroxymethyltransferase (EC 2.1.2.1). Genes: glyA2_1 (PSET11_00267, A0A3P5WB35), glyA2_2 (PSET11_02105, A0A3P5XC54), glyA1 (PSET11_01932, A0A3P5XIX1)
  (6R)-5,10-methylene-5,6,7,8-tetrahydrofolate + glycine + H2O = (6S)-5,6,7,8-tetrahydrofolate + L-serine [RHEA:15481]
